A KEGG organism pathway
Organism: Streptococcus zhangguiae (Prokaryotes > Bacteria > Bacilli > Streptococcus)
Genes are placed on KEGG's reference pathway by orthology. The organism may not use every step.
Only part of this genome's gene assignments is listed here.

## Reaction sequence 1 (genes listed for only part of it)
Step 1: D-Glucose 1-phosphate => UDP-glucose. UTP + D-Glucose 1-phosphate <=> Diphosphate + UDP-glucose (R00289, EC 2.7.7.9). Catalysed by UTP--glucose-1-phosphate uridylyltransferase: galU (J5M87_09175).
Step 2: UDP-glucose => Amylose. Reaction R00292.
Step 3: From the substrate of step 1: D-Glucose 1-phosphate => ADP-glucose. ATP + D-Glucose 1-phosphate <=> Diphosphate + ADP-glucose (R00948, EC 2.7.7.27). Catalysed by glucose-1-phosphate adenylyltransferase: glgD (J5M87_04210), J5M87_04215.
Step 4: ADP-glucose => Amylose. ADP-glucose + Amylose <=> ADP + Amylose (R02421, EC 2.4.1.21). Catalysed by starch synthase: glgA (J5M87_04205).
Step 5: Amylose <=> Starch (R02110, EC 2.4.1.18). Catalysed by 1,4-alpha-glucan branching enzyme: glgB (J5M87_04200).

## Further reactions
* Starch => D-Glucose 1-phosphate. Starch + Orthophosphate <=> Amylose + D-Glucose 1-phosphate (R02111, EC 2.4.1.1). Catalysed by glycogen phosphorylase: glgP (J5M87_05885), glgP (J5M87_08000); 4-alpha-glucanotransferase: malQ (J5M87_08005), malQ (J5M87_09510); pullulanase: pulA (J5M87_09540).
* alpha,alpha-Trehalose => alpha,alpha'-Trehalose 6-phosphate. alpha,alpha-Trehalose + Protein N(pi)-phospho-L-histidine <=> alpha,alpha'-Trehalose 6-phosphate + Protein histidine (R02780, EC 2.7.1.201). Catalysed by trehalose PTS system EIIBC or EIIBCA component: treP (J5M87_08945).
* Cellobiose => D-Glucose. Cellobiose + H2O <=> 2 D-Glucose (R00306, EC 3.2.1.21). Catalysed by beta-glucosidase: J5M87_09570.
* Cellobiose => 6-Phospho-beta-D-glucosyl-(1,4)-D-glucose. Protein N(pi)-phospho-L-histidine + Cellobiose <=> Protein histidine + 6-Phospho-beta-D-glucosyl-(1,4)-D-glucose (R11172, EC 2.7.1.205). Catalysed by cellobiose PTS system EIIC component: J5M87_03315, J5M87_05620.
* Cellodextrin => Cellobiose + D-Glucose. Cellodextrin + (n-2) H2O <=> (n-2) D-Glucose + Cellobiose (R02887, EC 3.2.1.21). Catalysed by beta-glucosidase: J5M87_09570.
* Maltose => Maltose 6'-phosphate. Protein N(pi)-phospho-L-histidine + Maltose <=> Protein histidine + Maltose 6'-phosphate (R04111, EC 2.7.1.208). Catalysed by maltose PTS system EIICB or EIICBA component: J5M87_07990.
* Maltose => D-Glucose + Amylose. Amylose + n D-Glucose <=> n Maltose (R05196, EC 2.4.1.25). Catalysed by 4-alpha-glucanotransferase: malQ.
* Sucrose => D-Glucose + D-Fructose. Sucrose + H2O <=> D-Fructose + D-Glucose (R00801, EC 3.2.1.26). Catalysed by beta-fructofuranosidase: J5M87_01415.
* Sucrose 6-phosphate => D-Fructose + D-Glucose 6-phosphate. Sucrose 6-phosphate + H2O <=> D-Fructose + D-Glucose 6-phosphate (R03921, EC 3.2.1.26). Catalysed by beta-fructofuranosidase: J5M87_01415.
* beta-D-Glucoside => D-Glucose. beta-D-Glucoside + H2O <=> D-Glucose + ROH (R03527, EC 3.2.1.21). Catalysed by beta-glucosidase: J5M87_09570.

The pathway described above: Starch and sucrose metabolism - Streptococcus zhangguiae
KEGG pathway szg00500
Class: Metabolism > Carbohydrate metabolism

## Modules complete in this genome
* Glycogen degradation, glycogen => glucose-6P (M00855)
* Glycogen biosynthesis, glucose-1P => glycogen/starch (M00854)
